L-methionine biosynthesis via de novo pathway in Qiania dongpingensis

Class: Amino-acid biosynthesis. Proteins placed by automatic annotation (unreviewed entries).

Sub-pathway: L-homoserine from L-aspartate
Step 1 of 3: aspartate kinase (EC 2.7.2.4). Genes: H9Q78_05895 (A0A7G9G761)
  L-aspartate + ATP = 4-phospho-L-aspartate + ADP [RHEA:23776]
Step 3 of 3: homoserine dehydrogenase (EC 1.1.1.3). Genes: H9Q78_13530 (A0A7G9G3Q2), H9Q78_05900 (A0A7G9G762)
  L-homoserine + NADP(+) = L-aspartate 4-semialdehyde + NADPH + H(+) [RHEA:15761]

Sub-pathway: O-acetyl-L-homoserine from L-homoserine
Step 1 of 1: homoserine O-acetyltransferase (EC 2.3.1.31). Genes: metA (H9Q78_13135, A0A7G9G3I0)
  L-homoserine + acetyl-CoA = O-acetyl-L-homoserine + CoA [RHEA:13701]
